Glycerophospholipid metabolism in Blautia obeum ATCC 29174 (part 2 of 2)
Subsystem of AGORA2 Blautia obeum ATCC 29174, a genome-scale metabolic model of Blautia obeum ATCC 29174, version 2.01. It holds 159 reactions and 22 genes.

84. anteisoheptadecanoyl-phosphatidate cytidylyltransferase, EC 2.7.7.41
   CTP + H+ + 1,2-dianteisoheptadecanoyl-sn-glycerol 3-phosphate (14-methyl-hexadecanoyl, anteiso-C17) → CDP-1,2-dianteisoheptadecanoylglycerol (14-methyl-hexadecanoyl, anteiso-C17) + Diphosphate  (cytosol)
   Genes: g.1354.peg.2106

85. anteisoheptadecanoyl-CDPdiacylglycerolsn-glycerol-3-phosphate 3-phosphatidyltransferase, EC 2.7.8.5
   CDP-1,2-dianteisoheptadecanoylglycerol (14-methyl-hexadecanoyl, anteiso-C17) + Glycerol 3-phosphate → CMP + H+ + Phosphatidylglycerophosphate (14-methyl-hexadecanoyl, anteiso-C17)  (cytosol)
   Genes: g.1354.peg.849 or g.1354.peg.2062

86. anteisoheptadecanoyl-Phosphatidylglycerophosphate phosphohydrolase, EC 3.1.3.27
   H2O + Phosphatidylglycerophosphate (14-methyl-hexadecanoyl, anteiso-C17) → Phosphatidylglycerol (14-methyl-hexadecanoyl, anteiso-C17) + phosphate  (cytosol)

87. anteisoheptadecanoyl-CDPdiacylglycerol-serine O-phosphatidyltransferase, EC 2.7.8.8
   CDP-1,2-dianteisoheptadecanoylglycerol (14-methyl-hexadecanoyl, anteiso-C17) + L-serine → CMP + H+ + Phosphatidylserine (14-methyl-hexadecanoyl, anteiso-C17)  (cytosol)
   Genes: g.1354.peg.2892

88. anteisoheptadecanoyl-phosphatidylserine decarboxylase, EC 4.1.1.65
   H+ + Phosphatidylserine (14-methyl-hexadecanoyl, anteiso-C17) → CO2 + Phosphatidylethanolamine (14-methyl-hexadecanoyl, anteiso-C17)  (cytosol)
   Genes: g.1354.peg.2375

89. anteisoheptadecanoyl-phosphatidic acid phosphatase, EC 3.1.3.4
   H2O + 1,2-dianteisoheptadecanoyl-sn-glycerol 3-phosphate (14-methyl-hexadecanoyl, anteiso-C17) → 1,2-Dianteisoheptadecanoyl-sn-glycerol + phosphate  (cytosol)

90. anteisoheptadecanoyl-UDP-glucosyltransferase (monoglucosyl)
   1,2-Dianteisoheptadecanoyl-sn-glycerol + UDPglucose ⇌ H+ + Monoglucosyl-1,2 dianteisoheptadecanoylglycerol + UDP  (cytosol)

91. anteisoheptadecanoyl-UDP-glucosyltransferase (diglucosyl)
   Monoglucosyl-1,2 dianteisoheptadecanoylglycerol + UDPglucose ⇌ Diglucosyl-1,2 dianteisoheptadecanoylglycerol + H+ + UDP  (cytosol)

92. isotetradecanoyl-glycerol-3-phosphate O-acyltransferase, EC 2.3.1.15
   Glycerol 3-phosphate + H+ + fa1coa,Iso-C14:0 CoA Isotetradecanoyl-CoA → 1-isotetradecanoyl-sn-glycerol 3-phosphate (12-methyl-tridecanoyl, iso-C14) + CoA  (cytosol)
   Genes: g.1354.peg.46 and g.1354.peg.965

93. isotetradecanoyl-1-acylglycerol-3-phosphate O-acyltransferase, EC 2.3.1.51
   1-isotetradecanoyl-sn-glycerol 3-phosphate (12-methyl-tridecanoyl, iso-C14) + fa1coa,Iso-C14:0 CoA Isotetradecanoyl-CoA → CoA + H+ + 1,2-diisotetradecanoyl-sn-glycerol 3-phosphate (12-methyl-tridecanoyl, iso-C14)  (cytosol)
   Genes: g.1354.peg.347 or g.1354.peg.1017

94. isotetradecanoyl-phosphatidate cytidylyltransferase, EC 2.7.7.41
   CTP + H+ + 1,2-diisotetradecanoyl-sn-glycerol 3-phosphate (12-methyl-tridecanoyl, iso-C14) → CDP-1,2-diisotetradecanoylglycerol (12-methyl-tridecanoyl, iso-C14) + Diphosphate  (cytosol)
   Genes: g.1354.peg.2106

95. isotetradecanoyl-CDPdiacylglycerolsn-glycerol-3-phosphate 3-phosphatidyltransferase, EC 2.7.8.5
   CDP-1,2-diisotetradecanoylglycerol (12-methyl-tridecanoyl, iso-C14) + Glycerol 3-phosphate → CMP + H+ + Phosphatidylglycerophosphate (12-methyltridecanoyl, iso-C14)  (cytosol)
   Genes: g.1354.peg.849 or g.1354.peg.2062

96. isotetradecanoyl-CDPdiacylglycerol-serine O-phosphatidyltransferase, EC 2.7.8.8
   CDP-1,2-diisotetradecanoylglycerol (12-methyl-tridecanoyl, iso-C14) + L-serine → CMP + H+ + Phosphatidylserine (12-methyl-tridecanoyl, iso-C14)  (cytosol)
   Genes: g.1354.peg.2892

97. isotetradecanoyl-phosphatidylserine decarboxylase, EC 4.1.1.65
   H+ + Phosphatidylserine (12-methyl-tridecanoyl, iso-C14) → CO2 + Phosphatidylethanolamine (12-methyl-tridecanoyl, iso-C14)  (cytosol)
   Genes: g.1354.peg.2375

98. isopentadecanoyl-glycerol-3-phosphate O-acyltransferase, EC 2.3.1.15
   Glycerol 3-phosphate + H+ + fa3coa,Iso-C15:0 CoA Isopentadecanoyl-CoA → 1-isopentadecanoyl-sn-glycerol 3-phosphate (13-methyl-tetradecanoyl, iso-C15) + CoA  (cytosol)
   Genes: g.1354.peg.46 and g.1354.peg.965

99. isopentadecanoyl-1-acylglycerol-3-phosphate O-acyltransferase, EC 2.3.1.51
   1-isopentadecanoyl-sn-glycerol 3-phosphate (13-methyl-tetradecanoyl, iso-C15) + fa3coa,Iso-C15:0 CoA Isopentadecanoyl-CoA → CoA + H+ + 1,2-diisopentadecanoyl-sn-glycerol 3-phosphate (13-methyl-tetradecanoyl, iso-C15)  (cytosol)
   Genes: g.1354.peg.347 or g.1354.peg.1017

100. isopentadecanoyl-phosphatidate cytidylyltransferase, EC 2.7.7.41
   CTP + H+ + 1,2-diisopentadecanoyl-sn-glycerol 3-phosphate (13-methyl-tetradecanoyl, iso-C15) → CDP-1,2-diisopentadecanoylglycerol (13-methyl-tetradecanoyl, iso-C15) + Diphosphate  (cytosol)
   Genes: g.1354.peg.2106

101. isopentadecanoyl-CDPdiacylglycerolsn-glycerol-3-phosphate 3-phosphatidyltransferase, EC 2.7.8.5
   CDP-1,2-diisopentadecanoylglycerol (13-methyl-tetradecanoyl, iso-C15) + Glycerol 3-phosphate → CMP + H+ + Phosphatidylglycerophosphate (13-methyltetradecanoyl, iso-C15)  (cytosol)
   Genes: g.1354.peg.2062 or g.1354.peg.849

102. isopentadecanoyl-CDPdiacylglycerol-serine O-phosphatidyltransferase, EC 2.7.8.8
   CDP-1,2-diisopentadecanoylglycerol (13-methyl-tetradecanoyl, iso-C15) + L-serine → CMP + H+ + Phosphatidylserine (13-methyl-tetradecanoyl, iso-C15)  (cytosol)
   Genes: g.1354.peg.2892

103. isopentadecanoyl-phosphatidylserine decarboxylase, EC 4.1.1.65
   H+ + Phosphatidylserine (13-methyl-tetradecanoyl, iso-C15) → CO2 + Phosphatidylethanolamine (13-methyl-tetradecanoyl, iso-C15)  (cytosol)
   Genes: g.1354.peg.2375

104. isohexadecanoyl-glycerol-3-phosphate O-acyltransferase, EC 2.3.1.15
   Glycerol 3-phosphate + H+ + fa6coa,Iso-C16:0 CoA Isohexadecanoyl-CoA → 1-isohexadecanoyl-sn-glycerol 3-phosphate (14-methyl-pentadecanoyl, iso-C16) + CoA  (cytosol)
   Genes: g.1354.peg.965 and g.1354.peg.46

105. isohexadecanoyl-1-acylglycerol-3-phosphate O-acyltransferase, EC 2.3.1.51
   1-isohexadecanoyl-sn-glycerol 3-phosphate (14-methyl-pentadecanoyl, iso-C16) + fa6coa,Iso-C16:0 CoA Isohexadecanoyl-CoA → CoA + H+ + 1,2-diisohexadecanoyl-sn-glycerol 3-phosphate (14-methyl-pentadecanoyl, iso-C16)  (cytosol)
   Genes: g.1354.peg.347 or g.1354.peg.1017

106. isohexadecanoyl-phosphatidate cytidylyltransferase, EC 2.7.7.41
   CTP + H+ + 1,2-diisohexadecanoyl-sn-glycerol 3-phosphate (14-methyl-pentadecanoyl, iso-C16) → CDP-1,2-diisohexadecanoylglycerol (14-methyl-pentadecanoyl, iso-C16) + Diphosphate  (cytosol)
   Genes: g.1354.peg.2106

107. isohexadecanoyl-CDPdiacylglycerolsn-glycerol-3-phosphate 3-phosphatidyltransferase, EC 2.7.8.5
   CDP-1,2-diisohexadecanoylglycerol (14-methyl-pentadecanoyl, iso-C16) + Glycerol 3-phosphate → CMP + H+ + Phosphatidylglycerophosphate (14-methylpentadecanoyl, iso-C16)  (cytosol)
   Genes: g.1354.peg.2062 or g.1354.peg.849

108. isohexadecanoyl-CDPdiacylglycerol-serine O-phosphatidyltransferase, EC 2.7.8.8
   CDP-1,2-diisohexadecanoylglycerol (14-methyl-pentadecanoyl, iso-C16) + L-serine → CMP + H+ + Phosphatidylserine (14-methyl-pentadecanoyl, iso-C16)  (cytosol)
   Genes: g.1354.peg.2892

109. isohexadecanoyl-phosphatidylserine decarboxylase, EC 4.1.1.65
   H+ + Phosphatidylserine (14-methyl-pentadecanoyl, iso-C16) → CO2 + Phosphatidylethanolamine (14-methyl-pentadecanoyl, iso-C16)  (cytosol)
   Genes: g.1354.peg.2375

110. isoheptadecanoyl-glycerol-3-phosphate O-acyltransferase, EC 2.3.1.15
   Glycerol 3-phosphate + fa11coa, Iso-C17:0 CoA Isoheptadecanoyl-CoA → 1-isoheptadecanoyl-sn-glycerol 3-phosphate (15-methyl-hexadecanoyl, iso-C17) + CoA  (cytosol)
   Genes: g.1354.peg.46 and g.1354.peg.965

111. isoheptadecanoyl-1-acylglycerol-3-phosphate O-acyltransferase, EC 2.3.1.51
   1-isoheptadecanoyl-sn-glycerol 3-phosphate (15-methyl-hexadecanoyl, iso-C17) + fa11coa, Iso-C17:0 CoA Isoheptadecanoyl-CoA → CoA + 1,2-diisoheptadecanoyl-sn-glycerol 3-phosphate (15-methyl-hexadecanoyl, iso-C17)  (cytosol)
   Genes: g.1354.peg.1017 or g.1354.peg.347

112. isoheptadecanoyl-phosphatidate cytidylyltransferase, EC 2.7.7.41
   CTP + H+ + 1,2-diisoheptadecanoyl-sn-glycerol 3-phosphate (15-methyl-hexadecanoyl, iso-C17) → CDP-1,2-diisoheptadecanoylglycerol (15-methyl-hexadecanoyl, iso-C17) + Diphosphate  (cytosol)
   Genes: g.1354.peg.2106

113. isoheptadecanoyl-CDPdiacylglycerolsn-glycerol-3-phosphate 3-phosphatidyltransferase, EC 2.7.8.5
   CDP-1,2-diisoheptadecanoylglycerol (15-methyl-hexadecanoyl, iso-C17) + Glycerol 3-phosphate → CMP + H+ + Phosphatidylglycerophosphate (15-methyl-hexadecanoyl, iso-C17)  (cytosol)
   Genes: g.1354.peg.849 or g.1354.peg.2062

114. isoheptadecanoyl-Phosphatidylglycerophosphate phosphohydrolase, EC 3.1.3.27
   H2O + Phosphatidylglycerophosphate (15-methyl-hexadecanoyl, iso-C17) → Phosphatidylglycerol (15-methyl-hexadecanoyl, iso-C17) + phosphate  (cytosol)

115. isoheptadecanoyl-CDPdiacylglycerol-serine O-phosphatidyltransferase, EC 2.7.8.8
   CDP-1,2-diisoheptadecanoylglycerol (15-methyl-hexadecanoyl, iso-C17) + L-serine → CMP + H+ + Phosphatidylserine (15-methyl-hexadecanoyl, iso-C17)  (cytosol)
   Genes: g.1354.peg.2892

116. isoheptadecanoyl-phosphatidylserine decarboxylase, EC 4.1.1.65
   H+ + Phosphatidylserine (15-methyl-hexadecanoyl, iso-C17) → CO2 + Phosphatidylethanolamine (15-methyl-hexadecanoyl, iso-C17)  (cytosol)
   Genes: g.1354.peg.2375

117. isoheptadecanoyl-phosphatidic acid phosphatase, EC 3.1.3.4
   H2O + 1,2-diisoheptadecanoyl-sn-glycerol 3-phosphate (15-methyl-hexadecanoyl, iso-C17) → 1,2-Diisoheptadecanoyl-sn-glycerol + phosphate  (cytosol)

118. glycerol-3-phosphate cytidylyltransferase, EC 2.7.7.39
   CTP + Glycerol 3-phosphate + H+ → CDPglycerol + Diphosphate  (cytosol)
   Genes: g.1354.peg.2393

119. Glycerol-3-Phosphate Dehydrogenase (NAD), EC 1.1.1.94
   Glycerol 3-phosphate + NAD+ ⇌ Dihydroxyacetone phosphate + H+ + NADH  (cytosol)
   Genes: (g.1354.peg.1962 or g.1354.peg.458) or (g.1354.peg.1962 or g.1354.peg.458)

120. glycerol-3-phosphate dehydrogenase (NADP), EC 1.1.1.94
   Glycerol 3-phosphate + NADP+ → Dihydroxyacetone phosphate + H+ + NADPH  (cytosol)
   Genes: (g.1354.peg.458 or g.1354.peg.1962) or (g.1354.peg.458 or g.1354.peg.1962)

121. glycerol 3 phosphate dehydrogenase FAD irreversible
   FAD + Glycerol 3-phosphate → Dihydroxyacetone phosphate + FADH2  (cytosol)
   Genes: g.1354.peg.1430

122. Phosphatidylserine syntase (n-C18:0), EC 2.7.8.8
   CDP-1,2-dioctadecanoylglycerol + L-serine → CMP + H+ + phosphatidylserine (dioctadecanoyl, n-C18:0)  (cytosol)
   Genes: g.1354.peg.2892

123. Phosphatidylserine decarboxylase (n-C18:0), EC 4.1.1.65
   H+ + phosphatidylserine (dioctadecanoyl, n-C18:0) → CO2 + phosphatidylethanolamine (dioctadecanoyl, n-C18:0)  (cytosol)
   Genes: g.1354.peg.2375

124. Lysophospholipase L1 (2-acylglycerophosphoethanolamine, n-C12:0), EC 3.1.1.5
   1-Acyl-sn-glycero-3-phosphoethanolamine (n-C12:0) + H2O → laurate + sn-Glycero-3-phosphoethanolamine + H+  (cytosol)
   Genes: g.1354.peg.2312 or g.1354.peg.1559

125. Lysophospholipase L1 (2-acylglycerophosphoethanolamine, n-C14:0), EC 3.1.1.5
   1-Acyl-sn-glycero-3-phosphoethanolamine (n-C14:0) + H2O → sn-Glycero-3-phosphoethanolamine + H+ + tetradecanoate (n-C14:0)  (cytosol)
   Genes: g.1354.peg.2312 or g.1354.peg.1559

126. Lysophospholipase L1 (2-acylglycerophosphoethanolamine, n-C14:1), EC 3.1.1.5
   1-Acyl-sn-glycero-3-phosphoethanolamine (n-C14:1) + H2O → sn-Glycero-3-phosphoethanolamine + H+ + tetradecenoate (n-C14:1)  (cytosol)
   Genes: g.1354.peg.2312 or g.1354.peg.1559

127. Lysophospholipase L1 (2-acylglycerophosphoethanolamine, n-C16:0), EC 3.1.1.5
   1-Acyl-sn-glycero-3-phosphoethanolamine (n-C16:0) + H2O → sn-Glycero-3-phosphoethanolamine + H+ + Hexadecanoate (n-C16:0)  (cytosol)
   Genes: g.1354.peg.2312 or g.1354.peg.1559

128. Lysophospholipase L1 (2-acylglycerophosphoethanolamine, n-C16:1), EC 3.1.1.5
   1-Acyl-sn-glycero-3-phosphoethanolamine (n-C16:1) + H2O → sn-Glycero-3-phosphoethanolamine + H+ + Hexadecenoate (n-C16:1)  (cytosol)
   Genes: g.1354.peg.2312 or g.1354.peg.1559

129. Lysophospholipase L1 (2-acylglycerophosphoethanolamine, n-C18:0), EC 3.1.1.5
   1-Acyl-sn-glycero-3-phosphoethanolamine (n-C18:0) + H2O → sn-Glycero-3-phosphoethanolamine + H+ + octadecanoate (n-C18:0)  (cytosol)
   Genes: g.1354.peg.2312 or g.1354.peg.1559

130. Lysophospholipase L1 (2-acylglycerophosphoethanolamine, n-C18:1), EC 3.1.1.5
   1-Acyl-sn-glycero-3-phosphoethanolamine (n-C18:1) + H2O → sn-Glycero-3-phosphoethanolamine + H+ + octadecenoate (n-C18:1)  (cytosol)
   Genes: g.1354.peg.2312 or g.1354.peg.1559

131. Lysophospholipase L1 (2-acylglycerophosphoglycerol, n-C12:0), EC 3.1.1.5
   1-Acyl-sn-glycero-3-phosphoglycerol (n-C12:0) + H2O → laurate + Glycerophosphoglycerol + H+  (cytosol)
   Genes: g.1354.peg.2312 or g.1354.peg.1559

132. Lysophospholipase L1 (2-acylglycerophosphoglycerol, n-C14:0), EC 3.1.1.5
   1-Acyl-sn-glycero-3-phosphoglycerol (n-C14:0) + H2O → Glycerophosphoglycerol + H+ + tetradecanoate (n-C14:0)  (cytosol)
   Genes: g.1354.peg.2312 or g.1354.peg.1559

133. Lysophospholipase L1 (2-acylglycerophosphoglycerol, n-C14:1), EC 3.1.1.5
   1-Acyl-sn-glycero-3-phosphoglycerol (n-C14:1) + H2O → Glycerophosphoglycerol + H+ + tetradecenoate (n-C14:1)  (cytosol)
   Genes: g.1354.peg.2312 or g.1354.peg.1559

134. Lysophospholipase L1 (2-acylglycerophosphoglycerol, n-C16:0), EC 3.1.1.5
   1-Acyl-sn-glycero-3-phosphoglycerol (n-C16:0) + H2O → Glycerophosphoglycerol + H+ + Hexadecanoate (n-C16:0)  (cytosol)
   Genes: g.1354.peg.2312 or g.1354.peg.1559

135. Lysophospholipase L1 (2-acylglycerophosphoglycerol, n-C16:1), EC 3.1.1.5
   1-Acyl-sn-glycero-3-phosphoglycerol (n-C16:1) + H2O → Glycerophosphoglycerol + H+ + Hexadecenoate (n-C16:1)  (cytosol)
   Genes: g.1354.peg.2312 or g.1354.peg.1559

136. Lysophospholipase L1 (2-acylglycerophosphoglycerol, n-C18:0), EC 3.1.1.5
   1-Acyl-sn-glycero-3-phosphoglycerol (n-C18:0) + H2O → Glycerophosphoglycerol + H+ + octadecanoate (n-C18:0)  (cytosol)
   Genes: g.1354.peg.2312 or g.1354.peg.1559

137. Lysophospholipase L1 (2-acylglycerophosphoglycerol, n-C18:1), EC 3.1.1.5
   1-Acyl-sn-glycero-3-phosphoglycerol (n-C18:1) + H2O → Glycerophosphoglycerol + H+ + octadecenoate (n-C18:1)  (cytosol)
   Genes: g.1354.peg.2312 or g.1354.peg.1559

138. Lysophospholipase L2 (2-acylglycerophosphotidate, n-C12:0), EC 3.1.1.5
   2-dodecanoyl-sn-glycerol 3-phosphate + H2O → laurate + Glycerol 3-phosphate + 2 H+  (cytosol)
   Genes: g.1354.peg.2312 or g.1354.peg.1559

139. Lysophospholipase L2 (2-acylglycerophosphotidate, n-C14:0), EC 3.1.1.5
   2-tetradecanoyl-sn-glycerol 3-phosphate + H2O → Glycerol 3-phosphate + 2 H+ + tetradecanoate (n-C14:0)  (cytosol)
   Genes: g.1354.peg.2312 or g.1354.peg.1559

140. Lysophospholipase L2 (2-acylglycerophosphotidate, n-C14:1), EC 3.1.1.5
   2-tetradec-7-enoyl-sn-glycerol 3-phosphate + H2O → Glycerol 3-phosphate + 2 H+ + tetradecenoate (n-C14:1)  (cytosol)
   Genes: g.1354.peg.2312 or g.1354.peg.1559

141. Lysophospholipase L2 (2-acylglycerophosphotidate, n-C16:0), EC 3.1.1.5
   2-hexadecanoyl-sn-glycerol 3-phosphate + H2O → Glycerol 3-phosphate + 2 H+ + Hexadecanoate (n-C16:0)  (cytosol)
   Genes: g.1354.peg.2312 or g.1354.peg.1559

142. Lysophospholipase L2 (2-acylglycerophosphotidate, n-C16:1), EC 3.1.1.5
   2-hexadec-9-enoyl-sn-glycerol 3-phosphate + H2O → Glycerol 3-phosphate + 2 H+ + Hexadecenoate (n-C16:1)  (cytosol)
   Genes: g.1354.peg.2312 or g.1354.peg.1559

143. Lysophospholipase L2 (2-acylglycerophosphotidate, n-C18:0), EC 3.1.1.5
   2-octadecanoyl-sn-glycerol 3-phosphate + H2O → Glycerol 3-phosphate + 2 H+ + octadecanoate (n-C18:0)  (cytosol)
   Genes: g.1354.peg.2312 or g.1354.peg.1559

144. Lysophospholipase L2 (2-acylglycerophosphotidate, n-C18:1), EC 3.1.1.5
   2-octadec-11-enoyl-sn-glycerol 3-phosphate + H2O → Glycerol 3-phosphate + 2 H+ + octadecenoate (n-C18:1)  (cytosol)
   Genes: g.1354.peg.2312 or g.1354.peg.1559

145. Lysophospholipase L2 (2-acylglycerophosphoethanolamine, n-C12:0), EC 3.1.1.5
   2-Acyl-sn-glycero-3-phosphoethanolamine (n-C12:0) + H2O → laurate + sn-Glycero-3-phosphoethanolamine + H+  (cytosol)
   Genes: g.1354.peg.2312 or g.1354.peg.1559

146. Lysophospholipase L2 (2-acylglycerophosphoethanolamine, n-C14:0), EC 3.1.1.5
   2-Acyl-sn-glycero-3-phosphoethanolamine (n-C14:0) + H2O → sn-Glycero-3-phosphoethanolamine + H+ + tetradecanoate (n-C14:0)  (cytosol)
   Genes: g.1354.peg.2312 or g.1354.peg.1559

147. Lysophospholipase L2 (2-acylglycerophosphoethanolamine, n-C14:1), EC 3.1.1.5
   2-Acyl-sn-glycero-3-phosphoethanolamine (n-C14:1) + H2O → sn-Glycero-3-phosphoethanolamine + H+ + tetradecenoate (n-C14:1)  (cytosol)
   Genes: g.1354.peg.2312 or g.1354.peg.1559

148. Lysophospholipase L2 (2-acylglycerophosphoethanolamine, n-C16:0), EC 3.1.1.5
   2-Acyl-sn-glycero-3-phosphoethanolamine (n-C16:0) + H2O → sn-Glycero-3-phosphoethanolamine + H+ + Hexadecanoate (n-C16:0)  (cytosol)
   Genes: g.1354.peg.2312 or g.1354.peg.1559

149. Lysophospholipase L2 (2-acylglycerophosphoethanolamine, n-C16:1), EC 3.1.1.5
   2-Acyl-sn-glycero-3-phosphoethanolamine (n-C16:1) + H2O → sn-Glycero-3-phosphoethanolamine + H+ + Hexadecenoate (n-C16:1)  (cytosol)
   Genes: g.1354.peg.2312 or g.1354.peg.1559

150. Lysophospholipase L2 (2-acylglycerophosphoethanolamine, n-C18:0), EC 3.1.1.5
   2-Acyl-sn-glycero-3-phosphoethanolamine (n-C18:0) + H2O → sn-Glycero-3-phosphoethanolamine + H+ + octadecanoate (n-C18:0)  (cytosol)
   Genes: g.1354.peg.2312 or g.1354.peg.1559

151. Lysophospholipase L2 (2-acylglycerophosphoethanolamine, n-C18:1), EC 3.1.1.5
   2-Acyl-sn-glycero-3-phosphoethanolamine (n-C18:1) + H2O → sn-Glycero-3-phosphoethanolamine + H+ + octadecenoate (n-C18:1)  (cytosol)
   Genes: g.1354.peg.2312 or g.1354.peg.1559

152. Lysophospholipase L2 (2-acylglycerophosphoglycerol, n-C12:0), EC 3.1.1.5
   2-Acyl-sn-glycero-3-phosphoglycerol (n-C12:0) + H2O → laurate + Glycerophosphoglycerol + H+  (cytosol)
   Genes: g.1354.peg.2312 or g.1354.peg.1559

153. Lysophospholipase L2 (2-acylglycerophosphoglycerol, n-C14:0), EC 3.1.1.5
   2-Acyl-sn-glycero-3-phosphoglycerol (n-C14:0) + H2O → Glycerophosphoglycerol + H+ + tetradecanoate (n-C14:0)  (cytosol)
   Genes: g.1354.peg.2312 or g.1354.peg.1559

154. Lysophospholipase L2 (2-acylglycerophosphoglycerol, n-C14:1), EC 3.1.1.5
   2-Acyl-sn-glycero-3-phosphoglycerol (n-C14:1) + H2O → Glycerophosphoglycerol + H+ + tetradecenoate (n-C14:1)  (cytosol)
   Genes: g.1354.peg.2312 or g.1354.peg.1559

155. Lysophospholipase L2 (2-acylglycerophosphoglycerol, n-C16:0), EC 3.1.1.5
   2-Acyl-sn-glycero-3-phosphoglycerol (n-C16:0) + H2O → Glycerophosphoglycerol + H+ + Hexadecanoate (n-C16:0)  (cytosol)
   Genes: g.1354.peg.2312 or g.1354.peg.1559

156. Lysophospholipase L2 (2-acylglycerophosphoglycerol, n-C16:1), EC 3.1.1.5
   2-Acyl-sn-glycero-3-phosphoglycerol (n-C16:1) + H2O → Glycerophosphoglycerol + H+ + Hexadecenoate (n-C16:1)  (cytosol)
   Genes: g.1354.peg.2312 or g.1354.peg.1559

157. Lysophospholipase L2 (2-acylglycerophosphoglycerol, n-C18:0), EC 3.1.1.5
   2-Acyl-sn-glycero-3-phosphoglycerol (n-C18:0) + H2O → Glycerophosphoglycerol + H+ + octadecanoate (n-C18:0)  (cytosol)
   Genes: g.1354.peg.2312 or g.1354.peg.1559

158. Lysophospholipase L2 (2-acylglycerophosphoglycerol, n-C18:1), EC 3.1.1.5
   2-Acyl-sn-glycero-3-phosphoglycerol (n-C18:1) + H2O → Glycerophosphoglycerol + H+ + octadecenoate (n-C18:1)  (cytosol)
   Genes: g.1354.peg.2312 or g.1354.peg.1559

159. Phosphoethanolamine Cytidyltransferase, EC 2.7.7.14
   CTP + O-phosphonatoethanaminium(1-) + H+ → CDP-ethanolamine(1-) + Diphosphate  (cytosol)
   Genes: g.1354.peg.3138